Gut microbiome atlas model msp_0314: genome-scale metabolic model of unclassified Christensenellaceae-Catabacteriaceae (metagenomic species pangenome msp_0314)
An automatically built model of a metagenomic species pangenome from the Human Gut Microbiome Atlas. It has no gene rules.

The model has 1507 reactions, 1495 metabolites and 0 genes. Metabolites by compartment: cytosol 1350, boundary 144, extracellularC 1.
The model file names no subsystems; reactions are grouped by the subsystem or pathway that their identifiers have in BiGG, VMH, KEGG or MetaCyc, so a group may be only a fragment of its pathway.

Subsystems (reactions, genes):
- Reactions with no subsystem: 432, 0
- Transport: 155, 0
- Exchange and demand reactions: 135, 0
- Purine metabolism: 54, 0
- Pyrimidine metabolism: 47, 0
- Arginine and proline metabolism: 26, 0
- Cysteine and methionine metabolism: 23, 0
- Glycine, serine and threonine metabolism: 23, 0
- Pentose and glucuronate interconversions: 20, 0
- Amino sugar and nucleotide sugar metabolism: 19, 0
- Galactose metabolism: 19, 0
- Porphyrin and chlorophyll metabolism: 18, 0
- Aminoacyl-tRNA biosynthesis: 18, 0
- Glycolysis / Gluconeogenesis: 17, 0
- Fatty acid biosynthesis: 17, 0
- Terpenoid backbone biosynthesis: 17, 0
- Starch and sucrose metabolism: 16, 0
- Nicotinate and nicotinamide metabolism: 16, 0
- Alanine, aspartate and glutamate metabolism: 16, 0
- Pentose phosphate pathway: 16, 0
- Lysine biosynthesis: 14, 0
- One carbon pool by folate: 14, 0
- Phenylalanine, tyrosine and tryptophan biosynthesis: 13, 0
- Glycerolipid metabolism: 12, 0
- Pantothenate and CoA biosynthesis: 11, 0
- Glyoxylate and dicarboxylate metabolism: 11, 0
- Pyruvate metabolism: 10, 0
- Glycerophospholipid metabolism: 10, 0
- Fatty Acid Degradation: 10, 0
- Drug metabolism - other enzymes: 10, 0
- Citrate cycle (TCA cycle): 9, 0
- Thiamine metabolism: 9, 0
- Histidine metabolism: 9, 0
- Valine, leucine and isoleucine degradation: 9, 0
- Butanoate metabolism: 9, 0
- Fructose and mannose metabolism: 8, 0
- Valine, leucine and isoleucine biosynthesis: 8, 0
- Primary bile acid biosynthesis: 8, 0
- Peptidoglycan biosynthesis: 8, 0
- Vitamin B6 metabolism: 7, 0
- Phenylalanine metabolism: 7, 0
- Streptomycin biosynthesis: 7, 0
- Fatty acid elongation: 7, 0
- Folate biosynthesis: 6, 0
- Methane metabolism: 6, 0
- Propanoate metabolism: 6, 0
- Biosynthesis of unsaturated fatty acids: 6, 0
- Riboflavin metabolism: 5, 0
- Tryptophan metabolism: 5, 0
- Ubiquinone and other terpenoid-quinone biosynthesis: 5, 0
- Chloroalkane and chloroalkene degradation: 5, 0
- Naphthalene degradation: 5, 0
- Ascorbate and aldarate metabolism: 4, 0
- Sphingolipid metabolism: 4, 0
- Aminobenzoate degradation: 4, 0
- Steroid hormone biosynthesis: 4, 0
- Limonene and pinene degradation: 4, 0
- Nitrogen metabolism: 3, 0
- Taurine and hypotaurine metabolism: 3, 0
- D-Glutamine and D-glutamate metabolism: 3, 0
- Glutathione metabolism: 3, 0
- beta-Alanine metabolism: 3, 0
- Inositol phosphate metabolism: 3, 0
- Tyrosine metabolism: 3, 0
- Lysine degradation: 3, 0
- Benzoate degradation: 3, 0
- Selenocompound metabolism: 3, 0
- alpha-Linolenic acid metabolism: 3, 0
- Nitrotoluene degradation: 3, 0
- D-Alanine metabolism: 2, 0
- Synthesis and degradation of ketone bodies: 2, 0
- Sulfur metabolism: 2, 0
- Carbon fixation in photosynthetic organisms: 2, 0
- Biotin metabolism: 2, 0
- Cyanoamino acid metabolism: 2, 0
- Polyketide sugar unit biosynthesis: 2, 0
- Polycyclic aromatic hydrocarbon degradation: 2, 0
- Styrene degradation: 2, 0
- Lipopolysaccharide biosynthesis: 2, 0
- Butirosin and neomycin biosynthesis: 2, 0
- Biosynthesis of ansamycins: 2, 0
- Lipoic acid metabolism: 2, 0
- (aminomethyl)phosphonate degradation: 1, 0
- pyruvate fermentation to acetate and lactate I: 1, 0
- superoxide radicals degradation: 1, 0
- glucose and glucose-1-phosphate degradation: 1, 0
- superpathway of chorismate metabolism: 1, 0
- S-methyl-5-thio-alpha-D-ribose 1-phosphate degradation II: 1, 0
- Dioxin degradation: 1, 0
- trehalose biosynthesis I: 1, 0
- sorbitol biosynthesis II: 1, 0
- beta-alanine biosynthesis II: 1, 0
- glycerol degradation V: 1, 0
- choline-O-sulfate degradation: 1, 0
- succinoglycan biosynthesis: 1, 0
- 4-hydroxyphenylacetate degradation: 1, 0
- sedoheptulose bisphosphate bypass: 1, 0
- L-lysine biosynthesis I: 1, 0
- superpathway of seleno-compound metabolism: 1, 0
- Caprolactam degradation: 1, 0
- oleate beta-oxidation (isomerase-dependent, yeast): 1, 0
- D-Arginine and D-ornithine metabolism: 1, 0
- enterobacterial common antigen biosynthesis: 1, 0
- lactose degradation II: 1, 0
- Phenylpropanoid biosynthesis: 1, 0
- Chlorocyclohexane and chlorobenzene degradation: 1, 0
- Ethylbenzene degradation: 1, 0
- unsaturated, even numbered fatty acid beta-oxidation: 1, 0
- Xylene degradation: 1, 0
- Isoflavonoid biosynthesis: 1, 0
- Biosynthesis of vancomycin group antibiotics: 1, 0
- glycine betaine biosynthesis IV (from glycine): 1, 0
- kojibiose degradation: 1, 0
- long-chain fatty acid activation: 1, 0
- N-Glycan biosynthesis: 1, 0
- Glycosphingolipid biosynthesis - ganglio series: 1, 0
- Penicillin and cephalosporin biosynthesis: 1, 0
- UREA CYCLE: 1, 0
- vancomycin resistance I: 1, 0
- Geraniol degradation: 1, 0
- heptadecane biosynthesis: 1, 0
- 9-decynoate biosynthesis: 1, 0
- superpathway of cytosolic glycolysis (plants), pyruvate dehydrogenase and TCA cycle: 1, 0
- superpathway of fatty acid biosynthesis II (plant): 1, 0
- spermine and spermidine degradation I: 1, 0
- superpathway of phospholipid biosynthesis I (bacteria): 1, 0
- Flavone and flavonol biosynthesis: 1, 0
- 1,5-anhydrofructose degradation: 1, 0
- Retinol metabolism: 1, 0
- Drug metabolism - cytochrome P450: 1, 0
- Phosphonate and phosphinate metabolism: 1, 0
- ketogluconate metabolism: 1, 0
- ATP biosynthesis: 1, 0
- L-leucine degradation I: 1, 0

Biomass reaction Biomass_Bacteria: 54.613 H2O + 59.98 ATP + 0.001787 NAD + 4.5e-05 NADH + 0.000335 NADPH + 0.000112 NADP + 0.000168 CoA + 0.01128 NH3 + 0.000223 FAD + 0.000223 Pyridoxal phosphate + 0.000223 S-Adenosyl-L-methionine + 0.000279 Acetyl-CoA + 0.2557 L-Glutamate + 0.000223 Heme + 0.003008 Mn2+ + 0.5953 Glycine + 0.003008 Zn2+ + 0.4991 L-Alanine + 0.2091 GTP + 0.3334 L-Lysine + 0.2342 L-Aspartate + 0.000223 GSH + 0.00376 Sulfate + 0.2874 L-Arginine + 0.1298 CTP + 0.2557 L-Glutamine + 0.2097 L-Serine + 0.000223 TPP + 0.003008 Cu2+ + 0.1493 L-Methionine + 0.1401 UTP + 0.004512 Ca2+ + 0.05523 L-Tryptophan + 0.18 L-Phenylalanine + 0.134 L-Tyrosine + 3.1e-05 Malonyl-CoA + 9.8e-05 Succinyl-CoA + 0.08899 L-Cysteine + 0.000223 Tetrahydrofolate + 0.004512 Cl- + 0.4378 L-Leucine + 0.02481 dATP + 0.03327 Putrescine + 0.0921 L-Histidine + 0.000223 5-10-Methylenetetrahydrofolate + 0.2148 L-Proline + 0.2342 L-Asparagine + 0.003008 Co2+ + 0.4119 L-Valine + 0.2465 L-Threonine + 0.000223 10-Formyltetrahydrofolate + 0.000223 Chorismate + 0.000223 Riboflavin + 0.02561 dGTP + 0.007519 Mg + 0.006744 Spermidine + 0.2823 L-Isoleucine + 0.000223 5-Methyltetrahydrofolate + 0.02561 dCTP + 0.02481 TTP + 0.000223 Siroheme + 5.5e-05 Bactoprenyl diphosphate + 0.006767 Fe2+ + 0.006767 fe3 + 0.001345 two linked disacharide tripeptide murein units (uncrosslinked, middle of chain) + 0.000605 two disacharide linked murein units, tripeptide crosslinked tetrapeptide (A2pm->D-ala) (middle of chain) + 0.005381 two linked disacharide tetrapeptide murein units (uncrosslinked, middle of chain) + 0.005448 two disacharide linked murein units, tetrapeptide corsslinked tetrapeptide (A2pm->D-ala) (middle of chain) + 0.000673 three disacharide linked murein units (tetrapeptide crosslinked tetrapeptide (A2pm->D-ala) & tetrapeptide corsslinked tetrapeptide (A2pm->D-ala)) (middle of chain) => 59.81 ADP + 58.8062 Phosphate + 0.7498 PPi + 59.81 H+ + Biomass